1-deoxy-D-xylulose 5-phosphate biosynthesis in Pseudonocardia thermophila

Class: Metabolic intermediate biosynthesis. Proteins placed by automatic annotation (unreviewed entries).

Sub-pathway: 1-deoxy-D-xylulose 5-phosphate from D-glyceraldehyde 3-phosphate and pyruvate
Step 1 of 1: 1-deoxy-D-xylulose-5-phosphate synthase (EC 2.2.1.7). Genes: dxs (SAMN05443637_11310, A0A1M6VRV5)
  D-glyceraldehyde 3-phosphate + pyruvate + H(+) = 1-deoxy-D-xylulose 5-phosphate + CO2 [RHEA:12605]
